A KEGG organism pathway
Organism: Polaribacter sejongensis (Prokaryotes > Bacteria > Bacteroidota > Polaribacter)
Derived from the reference map by orthology, which does not show that the pathway is active here.

Reactions:
  L-Aspartate => 4-Phospho-L-aspartate. ATP + L-Aspartate <=> ADP + 4-Phospho-L-aspartate (R00480, EC 2.7.2.4). Catalysed by aspartate kinase: NQP51_09380; bifunctional aspartokinase / homoserine dehydrogenase 1: thrA (NQP51_10090), thrA (NQP51_08845).
  Sulfate => Adenylyl sulfate. ATP + Sulfate <=> Diphosphate + Adenylyl sulfate (R00529, EC 2.7.7.4). Catalysed by sulfate adenylyltransferase subunit 1: NQP51_08810; sulfate adenylyltransferase subunit 2: cysD (NQP51_08815).
  Pyruvate + L-Aspartate 4-semialdehyde => (2S,4S)-4-Hydroxy-2,3,4,5-tetrahydrodipicolinate. L-Aspartate 4-semialdehyde + Pyruvate <=> (2S,4S)-4-Hydroxy-2,3,4,5-tetrahydrodipicolinate + H2O (R10147, EC 4.3.3.7). Catalysed by 4-hydroxy-tetrahydrodipicolinate synthase: dapA (NQP51_06135).
  (2S,4S)-4-Hydroxy-2,3,4,5-tetrahydrodipicolinate => 2,3,4,5-Tetrahydrodipicolinate. 2,3,4,5-Tetrahydrodipicolinate + NAD+ + H2O <=> (2S,4S)-4-Hydroxy-2,3,4,5-tetrahydrodipicolinate + NADH + H+ (R04198, EC 1.17.1.8). Catalysed by 4-hydroxy-tetrahydrodipicolinate reductase: dapB (NQP51_07230).
  (2S,4S)-4-Hydroxy-2,3,4,5-tetrahydrodipicolinate => 2,3,4,5-Tetrahydrodipicolinate. 2,3,4,5-Tetrahydrodipicolinate + NADP+ + H2O <=> (2S,4S)-4-Hydroxy-2,3,4,5-tetrahydrodipicolinate + NADPH + H+ (R04199, EC 1.17.1.8). Catalysed by 4-hydroxy-tetrahydrodipicolinate reductase: dapB.

Other genes on the map:
  NQP51_12890: aspartate-semialdehyde dehydrogenase [K00133; EC 1.2.1.11]

Name of this pathway: Monobactam biosynthesis - Polaribacter sejongensis
KEGG pathway pun00261
Class: Metabolism > Biosynthesis of other secondary metabolites
